Organism: Mesocricetus auratus. Proteins placed by automatic annotation (unreviewed entries).

Sub-pathway: CTP from cytidine
Step 1 of 3: uridine/cytidine kinase (EC 2.7.1.48). Genes: Uckl1 (A0A1U7QLC0)
  uridine + ATP = UMP + ADP + H(+) [RHEA:16825]
  cytidine + ATP = CMP + ADP + H(+) [RHEA:24674]
Step 1 of 3: uridine/cytidine kinase (EC 2.7.1.48). Genes: Uck2 (A0A1U7QFY6), Uckl1 (A0A1U7QWJ3)
  cytidine + ATP = CMP + ADP + H(+) [RHEA:24674]
  uridine + ATP = UMP + ADP + H(+) [RHEA:16825]

Pathway: CTP biosynthesis via salvage pathway (pyrimidine metabolism) in Mesocricetus auratus.
